One subsystem of EMBL GEMs Neptuniibacter caesariensis MED92, a genome-scale metabolic model of Neptuniibacter caesariensis MED92: 79 reactions and 5 genes.
The model file names no subsystems; reactions are grouped by the subsystem or pathway that their identifiers have in BiGG, VMH, KEGG or MetaCyc, so a group may be only a fragment of its pathway.

1. D Glycerate 2 phosphate transport via diffusion extracellular to periplasm
   D-Glycerate 2-phosphate [extracellular space] <=> D-Glycerate 2-phosphate [periplasm]
   Genes: WP_007020898.1

2. 3 hydroxyphenylacetic acid transport via diffusion extracellular to periplasm
   3 Hydroxyphenylacetic acid [extracellular space] <=> 3 Hydroxyphenylacetic acid [periplasm]
   Genes: WP_007020898.1

3. 3 Phospho D glycerate transport via diffusion extracellular to periplasm
   3-Phospho-D-glycerate [extracellular space] <=> 3-Phospho-D-glycerate [periplasm]
   Genes: WP_007020898.1

4. Cisaconitat transport via diffusion extracellular to periplasm
   Cis-Aconitate [extracellular space] <=> Cis-Aconitate [periplasm]
   Genes: WP_007020898.1

5. Acetate transport via diffusion (extracellular to periplasm)
   Acetate [extracellular space] <=> Acetate [periplasm]
   Genes: WP_007022052.1 or WP_007022309.1

6. Adenine transport via diffusion (extracellular to periplasm)
   Adenine [extracellular space] <=> Adenine [periplasm]

7. Agmatine transport via diffusion (extracellular to periplasm)
   Agmatine [extracellular space] <=> Agmatine [periplasm]

8. Aminoimidazole riboside transport via diffusion extracellular to periplasm
   Aminoimidazole-riboside [extracellular space] <=> Aminoimidazole-riboside [periplasm]
   Genes: WP_007020898.1

9. D-alanyl-D-alanine (DalaDala) transport via diffusion (extracellular to periplasm)
   D-Alanyl-D-alanine [extracellular space] <=> D-Alanyl-D-alanine [periplasm]

10. L-alanine transport via diffusion (extracellular to periplasm)
   L-Alanine [extracellular space] <=> L-Alanine [periplasm]

11. L-arginine transport via diffusion (extracellular to periplasm)
   L-Arginine [extracellular space] <=> L-Arginine [periplasm]
   Genes: WP_007019900.1

12. L-asparagine transport via diffusion (extracellular to periplasm)
   L-Asparagine [extracellular space] <=> L-Asparagine [periplasm]

13. Arsenite transport via diffusion (extracellular to periplasm)
   Arsenite [extracellular space] <=> Arsenite [periplasm]

14. Butyrate transport via diffusion (extracellular to periplasm)
   Butyrate (n-C4:0) [extracellular space] <=> Butyrate (n-C4:0) [periplasm]
   Genes: WP_007022052.1 or WP_007022309.1

15. Calcium (Ca+2) transport via diffusion (extracellular to periplasm), EC 3.6.3.8
   Calcium [extracellular space] <=> Calcium [periplasm]
   Genes: WP_007022052.1 or WP_007022309.1

16. Cellobiose transport transport via diffusion extracellular to periplasm
   Cellobiose [extracellular space] <=> Cellobiose [periplasm]
   Genes: WP_007020898.1

17. Cellobiose transport via permease
   Cellobiose [periplasm] => Cellobiose [cytosol]

18. Chloride (Cl-1) transport via diffusion (extracellular to periplasm)
   Chloride [extracellular space] <=> Chloride [periplasm]
   Genes: WP_007022052.1 or WP_007022309.1

19. CO2 transport via diffusion (extracellular to periplasm)
   CO2 [extracellular space] <=> CO2 [periplasm]
   Genes: WP_007022052.1 or WP_007022309.1

20. Cobalt (Co+2) transport via diffusion (extracellular to periplasm)
   Co2+ [extracellular space] <=> Co2+ [periplasm]
   Genes: WP_007022052.1 or WP_007022309.1

21. Copper (Cu+2) transport via diffusion (extracellular to periplasm)
   Cu2+ [extracellular space] <=> Cu2+ [periplasm]
   Genes: WP_007022052.1 or WP_007022309.1

22. D-Alanine transport via diffusion (extracellular to periplasm)
   D-Alanine [extracellular space] <=> D-Alanine [periplasm]

23. D-arabinose transport via diffusion (extracellular to periplasm)
   D Arabinose [extracellular space] <=> D Arabinose [periplasm]
   Genes: WP_007020898.1

24. Decanoate transport via diffusion (extracellular to periplasm)
   Decanoate (n-C10:0) [extracellular space] <=> Decanoate (n-C10:0) [periplasm]

25. Deoxyribose transport via diffusion extracellular to periplasm
   Deoxyribose [extracellular space] <=> Deoxyribose [periplasm]
   Genes: WP_007020898.1

26. Ethanesulfonate transport via diffusion (extracellular to periplasm)
   Ethanesulfonate [extracellular space] <=> Ethanesulfonate [periplasm]
   Genes: WP_007022052.1 or WP_007022309.1

27. Ethanol transport via diffusion (extracellular to periplasm)
   Ethanol [extracellular space] <=> Ethanol [periplasm]
   Genes: WP_007022052.1 or WP_007022309.1

28. Iron (II) transport via diffusion (extracellular to periplasm)
   Fe2+ [extracellular space] <=> Fe2+ [periplasm]
   Genes: WP_007022052.1 or WP_007022309.1

29. Iron (III) transport via diffusion (extracellular to periplasm)
   Fe3+ [extracellular space] <=> Fe3+ [periplasm]
   Genes: WP_007022052.1 or WP_007022309.1

30. Formamide transport via diffusion extracellular to periplasm
   Formamide [extracellular space] <=> Formamide [periplasm]
   Genes: WP_007020898.1

31. Formate transport via diffusion (extracellular to periplasm)
   Formate [extracellular space] <=> Formate [periplasm]
   Genes: WP_007022052.1 or WP_007022309.1

32. Glycero-3-phosphoethanolamine transport via diffusion (extracellular to periplasm)
   Sn-Glycero-3-phosphoethanolamine [extracellular space] <=> Sn-Glycero-3-phosphoethanolamine [periplasm]

33. D-gluconate transport via diffusion (extracellular to periplasm)
   D-Gluconate [extracellular space] <=> D-Gluconate [periplasm]

34. Glucose transport via diffusion (extracellular to periplasm)
   D-Glucose [extracellular space] <=> D-Glucose [periplasm]

35. D-glucuronat transport via diffusion (extracellular to periplasm)
   D-Glucuronate [extracellular space] <=> D-Glucuronate [periplasm]
   Genes: WP_007022052.1 or WP_007022309.1

36. L-glutamine transport via diffusion (extracellular to periplasm)
   L-Glutamine [extracellular space] <=> L-Glutamine [periplasm]

37. Glycerol transport via diffusion (extracellular to periplasm)
   Glycerol [extracellular space] <=> Glycerol [periplasm]
   Genes: WP_007022052.1 or WP_007022309.1

38. Glycine transport via diffusion (extracellular to periplasm)
   Glycine [extracellular space] <=> Glycine [periplasm]

39. Glutathione transport via diffusion (extracellular to periplasm)
   Reduced glutathione [extracellular space] <=> Reduced glutathione [periplasm]

40. H2O transport via diffusion (extracellular to periplasm)
   H2O [extracellular space] <=> H2O [periplasm]
   Genes: WP_007020920.1 or WP_007022052.1 or WP_007022309.1 (can also be spontaneous)

41. H2s transport via diffusion (extracellular to periplasm)
   Hydrogen sulfide [extracellular space] <=> Hydrogen sulfide [periplasm]

42. Hydrogen transport via diffusion (extracellular to periplasm)
   H2 [extracellular space] <=> H2 [periplasm]
   Genes: WP_007022052.1 or WP_007022309.1

43. L-histidine transport via diffusion (extracellular to periplasm)
   L-Histidine [extracellular space] <=> L-Histidine [periplasm]

44. Proton transport via diffusion (extracellular to periplasm)
   H+ [extracellular space] <=> H+ [periplasm]
   Genes: WP_007022052.1 or WP_007022309.1

45. Hypoxanthine transport via diffusion (extracellular to periplasm)
   Hypoxanthine [extracellular space] <=> Hypoxanthine [periplasm]
   Genes: WP_007022052.1 or WP_007022309.1

46. Citrate transport via diffusion extracellular to periplasm
   Isocitrate [extracellular space] <=> Isocitrate [periplasm]
   Genes: WP_007020898.1

47. L-isoleucine transport via diffusion (extracellular to periplasm)
   L-Isoleucine [extracellular space] <=> L-Isoleucine [periplasm]
   Genes: WP_007022052.1 or WP_007022309.1

48. Isethionate transport via diffusion (extracellular to periplasm)
   Isethionic acid [extracellular space] <=> Isethionic acid [periplasm]
   Genes: WP_007022052.1 or WP_007022309.1

49. Potassium transport via diffusion (extracellular to periplasm)
   Potassium [extracellular space] <=> Potassium [periplasm]
   Genes: WP_007022052.1 or WP_007022309.1

50. L-leucine transport via diffusion (extracellular to periplasm)
   L-Leucine [extracellular space] <=> L-Leucine [periplasm]
   Genes: WP_007022052.1 or WP_007022309.1

51. L-lysine transport via diffusion (extracellular to periplasm)
   L-Lysine [extracellular space] <=> L-Lysine [periplasm]
   Genes: WP_007019900.1 or WP_007022052.1 or WP_007022309.1

52. Melibiose transport via diffusion (extracellular to periplasm)
   Melibiose [extracellular space] <=> Melibiose [periplasm]

53. Methanol transport via diffusion (extracellular to periplasm)
   Methanol [extracellular space] <=> Methanol [periplasm]
   Genes: WP_007022052.1 or WP_007022309.1

54. L-methionine transport via diffusion (extracellular to periplasm)
   L-Methionine [extracellular space] <=> L-Methionine [periplasm]

55. Magnesium (Mg+2) transport via diffusion (extracellular to periplasm)
   Magnesium [extracellular space] <=> Magnesium [periplasm]
   Genes: WP_007022052.1 or WP_007022309.1

56. Manganese (Mn+2) transport via diffusion (extracellular to periplasm)
   Mn2+ [extracellular space] <=> Mn2+ [periplasm]
   Genes: WP_007022052.1 or WP_007022309.1

57. Molybdate transport via diffusion (extracellular to periplasm)
   Molybdate [extracellular space] <=> Molybdate [periplasm]
   Genes: WP_007022052.1 or WP_007022309.1

58. Methanesulfonate transport via diffusion (extracellular to periplasm)
   Methanesulfonate [extracellular space] <=> Methanesulfonate [periplasm]
   Genes: WP_007022052.1 or WP_007022309.1

59. Sodium transport via diffusion (extracellular to periplasm)
   Sodium [extracellular space] <=> Sodium [periplasm]
   Genes: WP_007022052.1 or WP_007022309.1

60. Ammonia transport via diffusion (extracellular to periplasm)
   Ammonium [extracellular space] <=> Ammonium [periplasm]
   Genes: WP_007022052.1 or WP_007022309.1 (can also be spontaneous)

61. Nickel transport via diffusion (extracellular to periplasm)
   Nickel [extracellular space] <=> Nickel [periplasm]
   Genes: WP_007022052.1 or WP_007022309.1

62. Nitrite transport via diffusion (extracellular to periplasm)
   Nitrite [extracellular space] <=> Nitrite [periplasm]
   Genes: WP_007022052.1 or WP_007022309.1

63. Nitrate transport via diffusion (extracellular to periplasm)
   Nitrate [extracellular space] <=> Nitrate [periplasm]
   Genes: WP_007022052.1 or WP_007022309.1

64. Oxaloacetate transport via diffusion extracellular to periplasm, EC 5.3.2.2
   Oxaloacetate [extracellular space] <=> Oxaloacetate [periplasm]
   Genes: WP_007020898.1

65. Octanoate transport via diffusion (extracellular to periplasm)
   Octanoate (n-C8:0) [extracellular space] <=> Octanoate (n-C8:0) [periplasm]

66. Phosphate transport via diffusion (extracellular to periplasm)
   Phosphate [extracellular space] <=> Phosphate [periplasm]
   Genes: WP_007022052.1 or WP_007022309.1

67. Propionate transport via diffusion
   Propionate (n-C3:0) [extracellular space] <=> Propionate (n-C3:0) [periplasm]
   Genes: WP_007022052.1 or WP_007022309.1

68. L-Prolinylglycine transport via diffusion (extracellular to periplasm)
   L-Prolinylglycine [extracellular space] <=> L-Prolinylglycine [periplasm]

69. Pyruvate transport via diffusion (extracellular to periplasm)
   Pyruvate [extracellular space] <=> Pyruvate [periplasm]
   Genes: WP_007022052.1 or WP_007022309.1

70. Raffinose transport transport via diffusion extracellular to periplasm
   Raffinose [extracellular space] <=> Raffinose [periplasm]
   Genes: WP_007020898.1

71. Sulfite transport via diffusion (extracellular to periplasm)
   Sulfite [extracellular space] <=> Sulfite [periplasm]
   Genes: WP_007022052.1 or WP_007022309.1

72. Sulfate transport via diffusion (extracellular to periplasm)
   Sulfate [extracellular space] <=> Sulfate [periplasm]
   Genes: WP_007022052.1 or WP_007022309.1

73. Succinate transport via diffusion (extracellular to periplasm)
   Succinate [extracellular space] <=> Succinate [periplasm]

74. Taurine transport via diffusion (extracellular to periplasm)
   Taurine [extracellular space] <=> Taurine [periplasm]
   Genes: WP_007022052.1 or WP_007022309.1

75. Tetrathionate transport via diffusion extracellular to periplasm
   Tetrathionate [extracellular space] <=> Tetrathionate [periplasm]
   Genes: WP_007020898.1

76. Thiosulfate transport via diffusion (extracellular to periplasm)
   Thiosulfate [extracellular space] <=> Thiosulfate [periplasm]
   Genes: WP_007022052.1 or WP_007022309.1

77. Urea transport via diffusion (extracellular to periplasm)
   Urea [extracellular space] <=> Urea [periplasm]

78. L-valine transport via diffusion (extracellular to periplasm)
   L-Valine [extracellular space] <=> L-Valine [periplasm]
   Genes: WP_007022052.1 or WP_007022309.1

79. Zinc (Zn+2) transport via diffusion (extracellular to periplasm)
   Zinc [extracellular space] <=> Zinc [periplasm]
   Genes: WP_007022052.1 or WP_007022309.1

Subsystem: Transport, Outer Membrane Porin